Selenocompound metabolism in unclassified Clostridiales 4 (metagenomic species pangenome msp_0911)
Subsystem of Gut microbiome atlas model msp_0911, a genome-scale metabolic model of unclassified Clostridiales 4 (metagenomic species pangenome msp_0911). It holds 3 reactions.
The model file names no subsystems; reactions are grouped by the subsystem or pathway that their identifiers have in BiGG, VMH, KEGG or MetaCyc, so a group may be only a fragment of its pathway.

1. Selenomethionine methanethiol-lyase (deaminating), EC 4.4.1.11
   H2O + Selenomethionine ⇌ NH3 + 2-Oxobutyrate + Methaneselenol  (cytosol)

2. Selenocystathionine L-homocysteine-lyase (deaminating), EC 4.4.1.8
   H2O + Selenocystathionine → NH3 + Pyruvate + Selenohomocysteine  (cytosol)

3. Hydrogen selenide:NADP+ oxidoreductase, EC 1.8.1.-
   3 NADPH + 3 H+ + Selenite → 3 H2O + 3 NADP + Selenide  (cytosol)